Entner-Doudoroff pathway in Lonsdalea quercina

Class: Carbohydrate metabolism. Proteins placed by automatic annotation (unreviewed entries).

Member: phosphogluconate dehydratase (EC 4.2.1.12). Genes: edd (SAMN02982996_02180, A0A1H4D636)
  6-phospho-D-gluconate = 2-dehydro-3-deoxy-6-phospho-D-gluconate + H2O [RHEA:17277]
